DUMP biosynthesis in Actinobacillus ureae ATCC 25976

Class: Pyrimidine metabolism. Proteins placed by automatic annotation (unreviewed entries).

Sub-pathway: dUMP from dCTP (dUTP route)
Step 1 of 2: dCTP deaminase (EC 3.5.4.13). Genes: dcd (HMPREF0027_1336, E8KHL9)
  dCTP + H2O + H(+) = dUTP + NH4(+) [RHEA:22680]
Step 2 of 2: dUTP diphosphatase (EC 3.6.1.23). Genes: dut (HMPREF0027_2003, E8KJI6)
  dUTP + H2O = dUMP + diphosphate + H(+) [RHEA:10248]
